Biotin biosynthesis in Bacillus thuringiensis

Class: Cofactor biosynthesis. Proteins placed by automatic annotation (unreviewed entries).

Sub-pathway: 7,8-diaminononanoate from 8-amino-7-oxononanoate (SAM route)
Step 1 of 1: adenosylmethionine--8-amino-7-oxononanoate transaminase (EC 2.6.1.62). Genes: bioA (CAB88_21090, A0A1W6WS86)
  (8S)-8-amino-7-oxononanoate + S-adenosyl-L-methionine = S-adenosyl-4-methylsulfanyl-2-oxobutanoate + (7R,8S)-7,8-diammoniononanoate [RHEA:16861]

Sub-pathway: biotin from 7,8-diaminononanoate
Step 1 of 2: dethiobiotin synthase (EC 6.3.3.3). Genes: bioD (CAB88_21085, A0A1W6WS60)
  (7R,8S)-7,8-diammoniononanoate + CO2 + ATP = (4R,5S)-dethiobiotin + ADP + phosphate + 3 H(+) [RHEA:15805]
  (7R,8S)-8-amino-7-(carboxyamino)nonanoate + ATP = (4R,5S)-dethiobiotin + ADP + phosphate + H(+) [RHEA:63684]
Step 2 of 2: biotin synthase (EC 2.8.1.6). Genes: bioB (CAB88_21065, A0A1W6WS91)
  (4R,5S)-dethiobiotin + (sulfur carrier)-SH + 2 reduced [2Fe-2S]-[ferredoxin] + 2 S-adenosyl-L-methionine = (sulfur carrier)-H + biotin + 2 5'-deoxyadenosine + 2 L-methionine + 2 oxidized [2Fe-2S]-[ferredoxin] [RHEA:22060]

Not placed at a step:
Member: malonyl-[acyl-carrier protein] O-methyltransferase (EC 2.1.1.197). Genes: bioC (CAB88_21070, A0A0Q0R8C7)
  malonyl-[ACP] + S-adenosyl-L-methionine = malonyl-[ACP] methyl ester + S-adenosyl-L-homocysteine [RHEA:17105]
Member: 8-amino-7-oxononanoate synthase (EC 2.3.1.47). Genes: CAB88_21080 (A0A1W6WS74)
  6-carboxyhexanoyl-[ACP] + L-alanine + H(+) = (8S)-8-amino-7-oxononanoate + holo-[ACP] + CO2 [RHEA:42288]
